Pyrimidine metabolism in Palleronia marisminoris CECT 7066
Subsystem of EMBL GEMs Palleronia marisminoris CECT 7066, a genome-scale metabolic model of Palleronia marisminoris CECT 7066. It holds 3 reactions and 2 genes.
The model file names no subsystems; reactions are grouped by the subsystem or pathway that their identifiers have in BiGG, VMH, KEGG or MetaCyc, so a group may be only a fragment of its pathway.

1. ITP:cytidine 5'-phosphotransferase (ITCY), EC 2.7.1.48
   Cytidine + ITP → CMP + H+ + IDP  (cytosol)
   Genes: WP_085852701.1

2. Thymidylate synthase (FAD dependent) (TMDS3), EC 2.1.1.148
   DUMP + H+ + 5,10-Methylenetetrahydrofolate + NADPH → DTMP + NADP+ + 5,6,7,8-Tetrahydrofolate  (cytosol)
   Genes: WP_085852909.1

3. Uridine kinase (ITP:Uridine) (URIK3), EC 2.7.1.48
   ITP + Uridine → H+ + IDP + UMP  (cytosol)
   Genes: WP_085852701.1

Genes: WP_085852701.1, WP_085852909.1